Gemmobacter-aquarius (paromita98/RECONSTRUCTION-OF-GENOME-SCALE-METABOLIC-MODEL): flavin biosynthesis III (fungi)
Organism: Paragemmobacter aquarius
9 reactions and 1 gene.

1. GTP 7,8-8,9-dihydrolase (diphosphate-forming) (rxn00300_c0), EC 3.5.4.25
   3 H2O + GTP -> PPi + 3 H+ + Formate + 2,5-Diamino-6-(5'-phosphoribosylamino)-4-pyrimidineone  (cytosol)
   Genes: NZ_CP028918_1_2221072_2219987

2. 2,5-Diamino-6-hydroxy-4-(5-phosphoribosylamino)-pyrimidine 2-aminohydrolase (rxn02475_c0), EC 3.5.4.26
   H2O + H+ + 2,5-Diamino-6-(5'-phosphoribosylamino)-4-pyrimidineone -> NH3 + 5-Amino-6--5-phosphoribosylaminouracil  (cytosol)

3. D-ribulose 5-phosphate formate-lyase (L-3,4-dihydroxybutan-2-one 4-phosphate-forming) (rxn05040_c0), EC 4.1.99.12
   D-Ribulose5-phosphate -> H+ + Formate + 3-4-dihydroxy-2-butanone4-phosphate  (cytosol)
   Genes: NZ_CP028918_1_2221072_2219987

4. 5-amino-6-(D-ribitylamino)uracil butanedionetransferase (rxn03080_c0), EC 2.5.1.78
   4--1-D-Ribitylamino-5-aminouracil + 3-4-dihydroxy-2-butanone4-phosphate <-> 2 H2O + Phosphate + H+ + 6-7-Dimethyl-8--1-D-ribityllumazine  (cytosol)

5. 6,7-Dimethyl-8-(1-D-ribityl)lumazine:6,7-dimethyl-8-(1-D-ribityl)lumazine 2,3-butanediyltransferase (rxn00048_c0), EC 2.5.1.9
   H+ + 2 6-7-Dimethyl-8--1-D-ribityllumazine -> Riboflavin + 4--1-D-Ribitylamino-5-aminouracil  (cytosol)

6. ATP:riboflavin 5'-phosphotransferase (rxn00392_c0), EC 2.7.1.26
   Riboflavin + ATP -> H+ + ADP + FMN  (cytosol)

7. ATP:FMN adenylyltransferase (rxn00122_c0), EC 2.7.7.2
   ATP + FMN <-> PPi + FAD  (cytosol)

8. 2,5-diamino-6-ribitylamino-4(3H)-pyrimidinone 5'-phosphate deaminase (rxn10506_c0), EC 3.5.4.26
   H2O + H+ + 2,5-diamino-6-ribitylamino-4(3H)-pyrimidinone 5'-phosphate -> NH3 + 5-Amino-6--5-phosphoribitylaminouracil  (cytosol)

9. pyrimidine phosphatase (rxn05039_c0), EC 3.1.3.104
   H2O + 5-Amino-6--5-phosphoribitylaminouracil -> Phosphate + 4--1-D-Ribitylamino-5-aminouracil  (cytosol)